Carbapenem biosynthesis - Bacillus mycoides WSBC 10204
KEGG pathway bww00332
Organism: Bacillus mycoides WSBC 10204 (Prokaryotes > Bacteria > Bacilli > Bacillus)
Derived from the reference map by orthology, which does not show that the pathway is active here.
Class: Metabolism > Biosynthesis of other secondary metabolites

Reactions
- L-Glutamate => L-Glutamyl 5-phosphate. ATP + L-Glutamate <=> ADP + L-Glutamyl 5-phosphate (R00239, EC 2.7.2.11). Catalysed by glutamate 5-kinase: proB (bwei_2031).
- L-Glutamyl 5-phosphate => L-Glutamate 5-semialdehyde. L-Glutamate 5-semialdehyde + Orthophosphate + NADP+ <=> L-Glutamyl 5-phosphate + NADPH + H+ (R03313, EC 1.2.1.41). Catalysed by glutamate-5-semialdehyde dehydrogenase: proA (bwei_2032).
